AMP biosynthesis via de novo pathway in Bifidobacterium mongoliense DSM 21395

Class: Purine metabolism. Proteins placed by automatic annotation (unreviewed entries).

Sub-pathway: AMP from IMP
Step 1 of 2: adenylosuccinate synthase (EC 6.3.4.4). Genes: purA (BMON_1719, A0A087BSU8)
  IMP + L-aspartate + GTP = N(6)-(1,2-dicarboxyethyl)-AMP + GDP + phosphate + 2 H(+) [RHEA:15753]
